Organism: Gossypium klotzschianum. Proteins placed by automatic annotation (unreviewed entries).

Member: phosphoribulokinase (EC 2.7.1.19). Genes: Goklo_028926 (A0A7J8U300), Goklo_009240 (A0A7J8V2A3)
  D-ribulose 5-phosphate + ATP = D-ribulose 1,5-bisphosphate + ADP + H(+) [RHEA:19365]

Pathway: Calvin cycle (carbohydrate biosynthesis) in Gossypium klotzschianum.
